Pathway: Phenylalanine metabolism - Streptococcus uberis
KEGG pathway sub00360
Organism: Streptococcus uberis (Prokaryotes > Bacteria > Bacilli > Streptococcus)
The steps and any description are KEGG's general ones. This genome's genes are matched to them by orthology.
Class: Metabolism > Amino acid metabolism

## Reactions
(3S)-3-Hydroxyadipyl-CoA => 3-Oxoadipyl-CoA. (3S)-3-Hydroxyadipyl-CoA + NAD+ <=> 3-Oxoadipyl-CoA + NADH + H+ (R06941, EC 1.1.1.157). Catalysed by 3-hydroxybutyryl-CoA dehydrogenase: hbd (SUB1806).
Phenylpyruvate <=> L-Phenylalanine. L-Phenylalanine + 2-Oxoglutarate <=> Phenylpyruvate + L-Glutamate (R00694, EC 2.6.1.9). Catalysed by histidinol-phosphate aminotransferase: hisC (SUB0639).
2-Phenylacetamide => Phenylacetic acid. 2-Phenylacetamide + H2O <=> Phenylacetic acid + Ammonia (R02540, EC 3.5.1.4). Catalysed by amidase: SUB1020, SUB1353.

## Compounds on the reference map, across all species
Pyruvate; Acetyl-CoA; Succinate; L-Phenylalanine; L-Tyrosine; Acetaldehyde; Succinyl-CoA; Fumarate; Phenylpyruvate; trans-Cinnamate; Benzoyl-CoA; Phenylacetyl-CoA; 2-Hydroxy-2,4-pentadienoate; Phenylacetaldehyde; 4-Hydroxyphenylacetate; 3-(2-Hydroxyphenyl)propanoate; trans-2-Hydroxycinnamate; alpha-Oxo-benzeneacetic acid; 3-Oxoadipyl-CoA; D-Phenylalanine; 2-Phenylacetamide; 2-Hydroxy-3-phenylpropenoate; N-Acetyl-L-phenylalanine; 4-Hydroxy-2-oxopentanoate; 3-(2,3-Dihydroxyphenyl)propanoate; Phenylacetylglutamine; 2-Hydroxy-6-oxonona-2,4-diene-1,9-dioate; Phenethylamine; 3-Hydroxyphenylacetate; Phenylacetylglycine; Phenyllactate; Phenylpropanoate; 2-Hydroxyphenylacetate; Phenylethyl alcohol; 2,6-Dihydroxyphenylacetate; Phenylacetic acid; 3-(3-Hydroxyphenyl)propanoic acid; cis-3-(Carboxy-ethyl)-3,5-cyclo-hexadiene-1,2-diol; trans-3-Hydroxycinnamate; cis-3-(3-Carboxyethenyl)-3,5-cyclohexadiene-1,2-diol; trans-2,3-Dihydroxycinnamate; 2-Hydroxy-6-ketononatrienedioate; 5-Carboxy-2-pentenoyl-CoA; (3S)-3-Hydroxyadipyl-CoA; Phenylglyoxylyl-CoA; 3-Oxo-5,6-dehydrosuberyl-CoA; 3-Oxo-5,6-dehydrosuberyl-CoA semialdehyde; 2-Oxepin-2(3H)-ylideneacetyl-CoA; 2-(1,2-Epoxy-1,2-dihydrophenyl)acetyl-CoA; Polyporic acid

## Related pathways
Glycolysis / Gluconeogenesis; Citrate cycle (TCA cycle); Tyrosine metabolism; Benzoate degradation; Phenylalanine, tyrosine and tryptophan biosynthesis; Styrene degradation
